Steroid hormone biosynthesis in Prevotella buccae (metagenomic species pangenome msp_0616)
Subsystem of Gut microbiome atlas model msp_0616, a genome-scale metabolic model of Prevotella buccae (metagenomic species pangenome msp_0616). It holds 3 reactions.
The model file names no subsystems; reactions are grouped by the subsystem or pathway that their identifiers have in BiGG, VMH, KEGG or MetaCyc, so a group may be only a fragment of its pathway.

- H2O + Estrone 3-sulfate → Sulfate + H+ + Estrone in the cytosol. Estrone 3-sulfate sulfohydrolase (EC 3.1.6.1), no gene assigned.
- S-Adenosyl-L-methionine + 2-Hydroxyestrone → S-Adenosyl-homocysteine + H+ + 2-Methoxyestrone in the cytosol. rxn03258 (EC 2.1.1.6), no gene assigned.
- S-Adenosyl-L-methionine + 2-OH-Estradiol → S-Adenosyl-homocysteine + H+ + 2-Methoxyestradiol-17beta in the cytosol. rxn03260 (EC 2.1.1.-), no gene assigned.